Phenylacetate degradation in Streptomyces mutabilis

Class: Aromatic compound metabolism. Proteins placed by automatic annotation (unreviewed entries).

Member: phenylacetate--CoA ligase (EC 6.2.1.30). Genes: FM21_14890 (A0A086N810)
  2-phenylacetate + ATP + CoA = phenylacetyl-CoA + AMP + diphosphate [RHEA:20956]
